A KEGG organism pathway
Organism: Paracoccus sediminicola (Prokaryotes > Bacteria > Alphaproteobacteria > Paracoccus)
Projected from a reference pathway through KEGG orthologs, so not all of it need apply to this organism.
Only part of this genome's gene assignments is listed here.

Reactions:
  Links (R)-2,3-Dihydroxypropane-1-sulfonate and (2R)-3-Sulfolactate. (R)-2,3-Dihydroxypropane-1-sulfonate + 2 NAD+ + H2O <=> (2R)-3-Sulfolactate + 2 NADH + 2 H+ (R09545, EC 1.1.1.308). Catalysed by sulfopropanediol 3-dehydrogenase: hisD (PAF18_09285).
  (2R)-3-Sulfolactate <=> 3-Sulfopyruvate. (2R)-3-Sulfolactate + NAD+ <=> 3-Sulfopyruvate + NADH + H+ (R07136, EC 1.1.1.37). Catalysed by malate dehydrogenase: mdh (PAF18_07580).

Other genes on the map:
  PAF18_05370: flavin reductase family protein [K28637; EC 1.5.1.42]

Name of this pathway: Sulfoquinovose metabolism - Paracoccus sediminicola
KEGG pathway pdim00566
